IMP biosynthesis via salvage pathway in Chryseobacterium polytrichastri

Class: Purine metabolism. Proteins placed by automatic annotation (unreviewed entries).

Sub-pathway: IMP from hypoxanthine
Step 1 of 1: hypoxanthine phosphoribosyltransferase (EC 2.4.2.8). Genes: SAMN05444267_103728 (A0A1M7GPY0)
  GMP + diphosphate = guanine + 5-phospho-alpha-D-ribose 1-diphosphate [RHEA:25424]
  IMP + diphosphate = hypoxanthine + 5-phospho-alpha-D-ribose 1-diphosphate [RHEA:17973]
